One subsystem of Path2Models BMID000000141965, a genome-scale metabolic model of Acidiphilium cryptum (strain JF-5): 1 reaction and 4 genes.
The model assigns no subsystems; reactions are grouped by the KEGG pathway of their KEGG reaction, so a group may be only a fragment of its pathway. Arrows are two-way because the pipeline did not curate directions.

- H(+) + malonyl-CoA(5-) + ADP + phosphate ⇌ acetyl-CoA(4-) + ATP + bicarbonate in the intracellular. Acetyl-CoA:carbon-dioxide ligase (ADP-forming) (EC 6.4.1.2), encoded by Acry_0845 or Acry_2189 or Acry_2378 or Acry_2379. KEGG R00742.

Genes: Acry_0845, Acry_2189, Acry_2378, Acry_2379

Subsystem: Aflatoxin biosynthesis